Protein lipoylation via endogenous pathway in Pseudooceanicola albus

Class: Protein modification. Proteins placed by automatic annotation (unreviewed entries).

Sub-pathway: protein N(6)-(lipoyl)lysine from octanoyl-[acyl-carrier-protein]
Step 1 of 2: lipoyl(octanoyl) transferase (EC 2.3.1.181). Genes: lipB (GR170_14445, A0A6L7G5U9)
  octanoyl-[ACP] + L-lysyl-[protein] = N(6)-octanoyl-L-lysyl-[protein] + holo-[ACP] + H(+) [RHEA:17665]
Step 2 of 2: lipoyl synthase (EC 2.8.1.8). Genes: lipA (GR170_07665, A0A6L7G0W6)
  [[Fe-S] cluster scaffold protein carrying a second [4Fe-4S](2+) cluster] + N(6)-octanoyl-L-lysyl-[protein] + 2 oxidized [2Fe-2S]-[ferredoxin] + 2 S-adenosyl-L-methionine + 4 H(+) = [[Fe-S] cluster scaffold protein] + N(6)-[(R)-dihydrolipoyl]-L-lysyl-[protein] + 4 Fe(3+) + 2 hydrogen sulfide + 2 5'-deoxyadenosine + 2 L-methionine + 2 reduced [2Fe-2S]-[ferredoxin] [RHEA:16585]
